Fatty acid synthesis in Rhodococcus rhodochrous ATCC 21198 (part 2 of 3)
Subsystem of AGORA2 Rhodococcus rhodochrous ATCC 21198, a genome-scale metabolic model of Rhodococcus rhodochrous ATCC 21198, version 2.01. It holds 153 reactions and 169 genes.

- 10-methyl-undecanoyl-ACP + H+ + Malonyl-[acyl-carrier protein] => 12-methyl-3-oxo-tridecanoyl-ACP + acyl carrier protein + CO2 in the cytosol. 10-methyl-undecanoyl-ACPmalonyl-[acyl-carrier-protein] C-acyltransferase (decarboxylating) (EC 2.3.1.41), encoded by (g.214743.CDS.5811 or g.214743.CDS.2009 or g.214743.CDS.3123 or g.214743.CDS.4252) and g.214743.CDS.4395.
- 12-methyl-3-oxo-tridecanoyl-ACP + H+ + NADPH <=> 12-methyl-3-hydroxy-tridecanoyl-ACP + NADP+ in the cytosol. 12-methyl-3-oxo-tridecanoyl-ACPNADP+ oxidoreductase (EC 1.1.1.100), encoded by g.214743.CDS.2368 or g.214743.CDS.3648 or g.214743.CDS.1672 or g.214743.CDS.1382 or g.214743.CDS.2571 or g.214743.CDS.396 or g.214743.CDS.673 or g.214743.CDS.526 or g.214743.CDS.1401 or g.214743.CDS.5314 or g.214743.CDS.5433 or g.214743.CDS.1614 or g.214743.CDS.3657 or g.214743.CDS.2993 or g.214743.CDS.2881 or g.214743.CDS.1100 or g.214743.CDS.149 or g.214743.CDS.2504 or g.214743.CDS.2100 or g.214743.CDS.1122 or g.214743.CDS.3752 or g.214743.CDS.3349 or g.214743.CDS.2124 or g.214743.CDS.3772 or g.214743.CDS.2446 or g.214743.CDS.2070 or g.214743.CDS.5443 or g.214743.CDS.3189 or g.214743.CDS.2717 or g.214743.CDS.5686 or g.214743.CDS.704 or g.214743.CDS.869 or g.214743.CDS.3057 or g.214743.CDS.2323 or g.214743.CDS.5094 or g.214743.CDS.2946.
- 10-methyl-trans-undec-2-enoyl-ACP + H+ + NADH => 10-methyl-undecanoyl-ACP + NAD+ in the cytosol. 10-methyl-trans-undec-2-enoyl-ACPNAD+ oxidoreductase (A-specific) (EC 1.3.1.9), encoded by g.214743.CDS.2308.
- H+ + NADH + trans-Dodec-2-enoyl-[acyl-carrier protein] => Dodecanoyl-ACP (n-C12:0ACP) + NAD+ in the cytosol. enoyl-[acyl-carrier-protein] reductase (NADH) (n-C12:0) (EC 1.3.1.9), encoded by g.214743.CDS.2308.
- Dodecanoyl-ACP (n-C12:0ACP) + H+ + Malonyl-[acyl-carrier protein] => 3-Oxotetradecanoyl-[acyl-carrier protein] + acyl carrier protein + CO2 in the cytosol. 3-oxoacyl-[acyl-carrier-protein] synthase (n-C14:0) (EC 2.3.1.41), encoded by g.214743.CDS.4395 and (g.214743.CDS.4252 or g.214743.CDS.3123 or g.214743.CDS.2009 or g.214743.CDS.5811).
- 3-Oxotetradecanoyl-[acyl-carrier protein] + H+ + NADPH <=> (R)-3-Hydroxytetradecanoyl-[acyl-carrier protein] + NADP+ in the cytosol. 3-oxoacyl-[acyl-carrier-protein] reductase (n-C14:0) (EC 1.1.1.100), encoded by g.214743.CDS.2717 or g.214743.CDS.5686 or g.214743.CDS.2124 or g.214743.CDS.2446 or g.214743.CDS.3772 or g.214743.CDS.2070 or g.214743.CDS.3189 or g.214743.CDS.5443 or g.214743.CDS.3349 or g.214743.CDS.5094 or g.214743.CDS.2946 or g.214743.CDS.869 or g.214743.CDS.2323 or g.214743.CDS.3057 or g.214743.CDS.704 or g.214743.CDS.2881 or g.214743.CDS.1100 or g.214743.CDS.3657 or g.214743.CDS.1614 or g.214743.CDS.2993 or g.214743.CDS.673 or g.214743.CDS.396 or g.214743.CDS.526 or g.214743.CDS.1401 or g.214743.CDS.5314 or g.214743.CDS.5433 or g.214743.CDS.2368 or g.214743.CDS.3648 or g.214743.CDS.2571 or g.214743.CDS.1382 or g.214743.CDS.1672 or g.214743.CDS.1122 or g.214743.CDS.3752 or g.214743.CDS.2504 or g.214743.CDS.2100 or g.214743.CDS.149.
- H+ + NADPH + trans-Dodec-2-enoyl-[acyl-carrier protein] => Dodecanoyl-ACP (n-C12:0ACP) + NADP+ in the cytosol. enoyl-[acyl-carrier-protein] reductase (NADPH) (n-C12:0) (EC 1.3.1.10), encoded by g.214743.CDS.5964.
- 12-methyl-trans-tridec-2-enoyl-ACP + H+ + NADPH => 12-methyl-tridecanoyl-ACP + NADP+ in the cytosol. 12mttritec2eACP[c][e]:nad[c]P+ oxidoreductase (A-specific) (EC 1.3.1.10), encoded by g.214743.CDS.5964.
- 12-methyl-tridecanoyl-ACP + H+ + Malonyl-[acyl-carrier protein] => 14-methyl-3-oxo-pentadecanoyl-ACP + acyl carrier protein + CO2 in the cytosol. 12-methyl-tridecanoyl-ACPmalonyl-[acyl-carrier-protein] C-acyltransferase (decarboxylating) (EC 2.3.1.41), encoded by (g.214743.CDS.5811 or g.214743.CDS.2009 or g.214743.CDS.4252 or g.214743.CDS.3123) and g.214743.CDS.4395.
- 14-methyl-3-oxo-pentadecanoyl-ACP + H+ + NADPH <=> 14-methyl-3-hydroxy-pentadecanoyl-ACP + NADP+ in the cytosol. 14-methyl-3-oxo-pentadecanoyl-ACPNADP+ oxidoreductase (EC 1.1.1.100), encoded by g.214743.CDS.5686 or g.214743.CDS.2717 or g.214743.CDS.3349 or g.214743.CDS.2124 or g.214743.CDS.3772 or g.214743.CDS.2446 or g.214743.CDS.3189 or g.214743.CDS.5443 or g.214743.CDS.2070 or g.214743.CDS.5094 or g.214743.CDS.2946 or g.214743.CDS.704 or g.214743.CDS.2323 or g.214743.CDS.3057 or g.214743.CDS.869 or g.214743.CDS.2993 or g.214743.CDS.3657 or g.214743.CDS.1614 or g.214743.CDS.1100 or g.214743.CDS.2881 or g.214743.CDS.2368 or g.214743.CDS.2571 or g.214743.CDS.1382 or g.214743.CDS.1672 or g.214743.CDS.3648 or g.214743.CDS.526 or g.214743.CDS.673 or g.214743.CDS.396 or g.214743.CDS.5433 or g.214743.CDS.1401 or g.214743.CDS.5314 or g.214743.CDS.1122 or g.214743.CDS.3752 or g.214743.CDS.149 or g.214743.CDS.2504 or g.214743.CDS.2100.
- 12-methyl-trans-tridec-2-enoyl-ACP + H+ + NADH => 12-methyl-tridecanoyl-ACP + NAD+ in the cytosol. 12-methyl-trans-tridec-2-enoyl-ACPNAD+ oxidoreductase (A-specific) (EC 1.3.1.9), encoded by g.214743.CDS.2308.
- H+ + NADH + trans-Tetradec-2-enoyl-[acyl-carrier protein] => Myristoyl-ACP (n-C14:0ACP) + NAD+ in the cytosol. enoyl-[acyl-carrier-protein] reductase (NADH) (n-C14:0) (EC 1.3.1.9), encoded by g.214743.CDS.2308.
- H+ + Malonyl-[acyl-carrier protein] + Myristoyl-ACP (n-C14:0ACP) => 3-Oxohexadecanoyl-[acyl-carrier protein] + acyl carrier protein + CO2 in the cytosol. 3-oxoacyl-[acyl-carrier-protein] synthase (n-C16:0) (EC 2.3.1.41), encoded by (g.214743.CDS.4252 or g.214743.CDS.3123 or g.214743.CDS.5811 or g.214743.CDS.2009) and g.214743.CDS.4395.
- 3-Oxohexadecanoyl-[acyl-carrier protein] + H+ + NADPH <=> R-3-hydroxypalmitoyl-[acyl-carrier protein] + NADP+ in the cytosol. 3-oxoacyl-[acyl-carrier-protein] reductase (n-C16:0) (EC 1.1.1.100), encoded by g.214743.CDS.704 or g.214743.CDS.2323 or g.214743.CDS.3057 or g.214743.CDS.869 or g.214743.CDS.2946 or g.214743.CDS.5094 or g.214743.CDS.3349 or g.214743.CDS.3189 or g.214743.CDS.5443 or g.214743.CDS.2070 or g.214743.CDS.3772 or g.214743.CDS.2124 or g.214743.CDS.2446 or g.214743.CDS.5686 or g.214743.CDS.2717 or g.214743.CDS.149 or g.214743.CDS.2100 or g.214743.CDS.2504 or g.214743.CDS.3752 or g.214743.CDS.1122 or g.214743.CDS.1382 or g.214743.CDS.2571 or g.214743.CDS.1672 or g.214743.CDS.3648 or g.214743.CDS.2368 or g.214743.CDS.5433 or g.214743.CDS.5314 or g.214743.CDS.1401 or g.214743.CDS.526 or g.214743.CDS.673 or g.214743.CDS.396 or g.214743.CDS.2993 or g.214743.CDS.3657 or g.214743.CDS.1614 or g.214743.CDS.1100 or g.214743.CDS.2881.
- H+ + NADPH + trans-Tetradec-2-enoyl-[acyl-carrier protein] => Myristoyl-ACP (n-C14:0ACP) + NADP+ in the cytosol. enoyl-[acyl-carrier-protein] reductase (NADPH) (n-C14:0) (EC 1.3.1.10), encoded by g.214743.CDS.5964.
- 14-methyl-trans-pentadec-2-enoyl-ACP + H+ + NADPH => 14-methyl-pentadecanoyl-ACP + NADP+ in the cytosol. 14mtpentdec2eACP[c][e]:nad[c]P+ oxidoreductase (A-specific) (EC 1.3.1.10), encoded by g.214743.CDS.5964.
- 14-methyl-trans-pentadec-2-enoyl-ACP + H+ + NADH => 14-methyl-pentadecanoyl-ACP + NAD+ in the cytosol. 14-methyl-trans-pentadec-2-enoyl-ACPNAD+ oxidoreductase (A-specific) (EC 1.3.1.9), encoded by g.214743.CDS.2308.
- H+ + NADH + trans-Hexadec-2-enoyl-[acyl-carrier protein] => NAD+ + Palmitoyl-ACP (n-C16:0ACP) in the cytosol. enoyl-[acyl-carrier-protein] reductase (NADH) (n-C16:0) (EC 1.3.1.9), encoded by g.214743.CDS.2308.
- H+ + Malonyl-[acyl-carrier protein] + Palmitoyl-ACP (n-C16:0ACP) => 3-Oxooctadecanoyl-[acyl-carrier protein] + acyl carrier protein + CO2 in the cytosol. 3-oxoacyl-[acyl-carrier-protein] synthase (n-C18:0) (EC 2.3.1.41), encoded by g.214743.CDS.4395 and (g.214743.CDS.5811 or g.214743.CDS.2009 or g.214743.CDS.3123 or g.214743.CDS.4252).
- 3-Oxooctadecanoyl-[acyl-carrier protein] + H+ + NADPH <=> (R)-3-Hydroxyoctadecanoyl-[acyl-carrier protein] + NADP+ in the cytosol. 3-oxoacyl-[acyl-carrier-protein] reductase (n-C18:0) (EC 1.1.1.100), encoded by g.214743.CDS.149 or g.214743.CDS.2100 or g.214743.CDS.2504 or g.214743.CDS.3752 or g.214743.CDS.1122 or g.214743.CDS.1382 or g.214743.CDS.2571 or g.214743.CDS.1672 or g.214743.CDS.3648 or g.214743.CDS.2368 or g.214743.CDS.5433 or g.214743.CDS.1401 or g.214743.CDS.5314 or g.214743.CDS.526 or g.214743.CDS.396 or g.214743.CDS.673 or g.214743.CDS.2993 or g.214743.CDS.3657 or g.214743.CDS.1614 or g.214743.CDS.1100 or g.214743.CDS.2881 or g.214743.CDS.704 or g.214743.CDS.3057 or g.214743.CDS.2323 or g.214743.CDS.869 or g.214743.CDS.2946 or g.214743.CDS.5094 or g.214743.CDS.3349 or g.214743.CDS.3189 or g.214743.CDS.5443 or g.214743.CDS.2070 or g.214743.CDS.2124 or g.214743.CDS.2446 or g.214743.CDS.3772 or g.214743.CDS.5686 or g.214743.CDS.2717.
- H+ + NADPH + trans-Hexadec-2-enoyl-[acyl-carrier protein] => NADP+ + Palmitoyl-ACP (n-C16:0ACP) in the cytosol. enoyl-[acyl-carrier-protein] reductase (NADPH) (n-C16:0) (EC 1.3.1.10), encoded by g.214743.CDS.5964.
- H+ + NADH + trans-octadec-2-enoyl-[acyl-carrier protein] => NAD+ + Octadecanoyl-ACP (n-C18:0ACP) in the cytosol. enoyl-[acyl-carrier-protein] reductase (NADH) (n-C18:0) (EC 1.3.1.9), encoded by g.214743.CDS.2308.
- H+ + NADPH + trans-octadec-2-enoyl-[acyl-carrier protein] => NADP+ + Octadecanoyl-ACP (n-C18:0ACP) in the cytosol. enoyl-[acyl-carrier-protein] reductase (NADPH) (n-C18:0) (EC 1.3.1.10), encoded by g.214743.CDS.5964.
- But-2-enoyl-[acyl-carrier protein] + H+ + NADH => Butyryl-ACP (n-C4:0ACP) + NAD+ in the cytosol. enoyl-[acyl-carrier-protein] reductase (NADH) (n-C4:0) (EC 1.3.1.9), encoded by g.214743.CDS.2308.
- Butyryl-ACP (n-C4:0ACP) + H+ + Malonyl-[acyl-carrier protein] => 3-Oxohexanoyl-[acyl-carrier protein] + acyl carrier protein + CO2 in the cytosol. 3-oxoacyl-[acyl-carrier-protein] synthase (n-C6:0) (EC 2.3.1.41), encoded by g.214743.CDS.4395 and (g.214743.CDS.3123 or g.214743.CDS.4252 or g.214743.CDS.2009 or g.214743.CDS.5811).
- 3-Oxohexanoyl-[acyl-carrier protein] + H+ + NADPH <=> (R)-3-Hydroxyhexanoyl-[acyl-carrier protein] + NADP+ in the cytosol. 3-oxoacyl-[acyl-carrier-protein] reductase (n-C6:0) (EC 1.1.1.100), encoded by g.214743.CDS.1122 or g.214743.CDS.3752 or g.214743.CDS.2504 or g.214743.CDS.2100 or g.214743.CDS.149 or g.214743.CDS.1100 or g.214743.CDS.2881 or g.214743.CDS.2993 or g.214743.CDS.1614 or g.214743.CDS.3657 or g.214743.CDS.526 or g.214743.CDS.673 or g.214743.CDS.396 or g.214743.CDS.5433 or g.214743.CDS.5314 or g.214743.CDS.1401 or g.214743.CDS.2368 or g.214743.CDS.1382 or g.214743.CDS.1672 or g.214743.CDS.2571 or g.214743.CDS.3648 or g.214743.CDS.5094 or g.214743.CDS.2946 or g.214743.CDS.2323 or g.214743.CDS.3057 or g.214743.CDS.869 or g.214743.CDS.704 or g.214743.CDS.5686 or g.214743.CDS.2717 or g.214743.CDS.2446 or g.214743.CDS.2124 or g.214743.CDS.3772 or g.214743.CDS.5443 or g.214743.CDS.3189 or g.214743.CDS.2070 or g.214743.CDS.3349.
- But-2-enoyl-[acyl-carrier protein] + H+ + NADPH => Butyryl-ACP (n-C4:0ACP) + NADP+ in the cytosol. enoyl-[acyl-carrier-protein] reductase (NADPH) (n-C4:0) (EC 1.3.1.10), encoded by g.214743.CDS.5964.
- 4-methyl-trans-pent-2-enoyl-ACP + H+ + NADPH => 4-methyl-pentanoyl-ACP + NADP+ in the cytosol. 4mtpent2eACP[c][e]:nad[c]P+ oxidoreductase (A-specific) (EC 1.3.1.10), encoded by g.214743.CDS.5964.
- 4-methyl-pentanoyl-ACP + H+ + Malonyl-[acyl-carrier protein] => 6-methyl-3-oxo-heptanoyl-ACP + acyl carrier protein + CO2 in the cytosol. 4-methyl-pentanoyl-ACPmalonyl-[acyl-carrier-protein] C-acyltransferase (decarboxylating) (EC 2.3.1.41), encoded by (g.214743.CDS.4252 or g.214743.CDS.3123 or g.214743.CDS.2009 or g.214743.CDS.5811) and g.214743.CDS.4395.
- 6-methyl-3-oxo-heptanoyl-ACP + H+ + NADPH <=> 6-methyl-3-hydroxy-heptanoyl-ACP + NADP+ in the cytosol. 6-methyl-3-oxo-heptanoyl-ACPNADP+ oxidoreductase (EC 1.1.1.100), encoded by g.214743.CDS.704 or g.214743.CDS.2323 or g.214743.CDS.3057 or g.214743.CDS.869 or g.214743.CDS.5094 or g.214743.CDS.2946 or g.214743.CDS.3349 or g.214743.CDS.2124 or g.214743.CDS.2446 or g.214743.CDS.3772 or g.214743.CDS.3189 or g.214743.CDS.5443 or g.214743.CDS.2070 or g.214743.CDS.5686 or g.214743.CDS.2717 or g.214743.CDS.149 or g.214743.CDS.2504 or g.214743.CDS.2100 or g.214743.CDS.1122 or g.214743.CDS.3752 or g.214743.CDS.2368 or g.214743.CDS.1382 or g.214743.CDS.2571 or g.214743.CDS.1672 or g.214743.CDS.3648 or g.214743.CDS.526 or g.214743.CDS.396 or g.214743.CDS.673 or g.214743.CDS.5433 or g.214743.CDS.1401 or g.214743.CDS.5314 or g.214743.CDS.2993 or g.214743.CDS.1614 or g.214743.CDS.3657 or g.214743.CDS.1100 or g.214743.CDS.2881.
- 4-methyl-trans-pent-2-enoyl-ACP + H+ + NADH => 4-methyl-pentanoyl-ACP + NAD+ in the cytosol. 4-methyl-trans-pent-2-enoyl-ACPNAD+ oxidoreductase (A-specific) (EC 1.3.1.9), encoded by g.214743.CDS.2308.
- H+ + NADH + trans-Hex-2-enoyl-[acyl-carrier protein] => Hexanoyl-ACP (n-C6:0ACP) + NAD+ in the cytosol. enoyl-[acyl-carrier-protein] reductase (NADH) (n-C6:0) (EC 1.3.1.9), encoded by g.214743.CDS.2308.
- H+ + Hexanoyl-ACP (n-C6:0ACP) + Malonyl-[acyl-carrier protein] => 3-Oxooctanoyl-[acyl-carrier protein] + acyl carrier protein + CO2 in the cytosol. 3-oxoacyl-[acyl-carrier-protein] synthase (n-C8:0) (EC 2.3.1.41), encoded by (g.214743.CDS.3123 or g.214743.CDS.4252 or g.214743.CDS.5811 or g.214743.CDS.2009) and g.214743.CDS.4395.
- 3-Oxooctanoyl-[acyl-carrier protein] + H+ + NADPH <=> (R)-3-Hydroxyoctanoyl-[acyl-carrier protein] + NADP+ in the cytosol. 3-oxoacyl-[acyl-carrier-protein] reductase (n-C8:0) (EC 1.1.1.100), encoded by g.214743.CDS.869 or g.214743.CDS.3057 or g.214743.CDS.2323 or g.214743.CDS.704 or g.214743.CDS.5094 or g.214743.CDS.2946 or g.214743.CDS.3772 or g.214743.CDS.2446 or g.214743.CDS.2124 or g.214743.CDS.2070 or g.214743.CDS.3189 or g.214743.CDS.5443 or g.214743.CDS.3349 or g.214743.CDS.2717 or g.214743.CDS.5686 or g.214743.CDS.2504 or g.214743.CDS.2100 or g.214743.CDS.149 or g.214743.CDS.1122 or g.214743.CDS.3752 or g.214743.CDS.396 or g.214743.CDS.673 or g.214743.CDS.526 or g.214743.CDS.1401 or g.214743.CDS.5314 or g.214743.CDS.5433 or g.214743.CDS.2368 or g.214743.CDS.3648 or g.214743.CDS.2571 or g.214743.CDS.1382 or g.214743.CDS.1672 or g.214743.CDS.2881 or g.214743.CDS.1100 or g.214743.CDS.3657 or g.214743.CDS.1614 or g.214743.CDS.2993.
- H+ + NADPH + trans-Hex-2-enoyl-[acyl-carrier protein] => Hexanoyl-ACP (n-C6:0ACP) + NADP+ in the cytosol. enoyl-[acyl-carrier-protein] reductase (NADPH) (n-C6:0) (EC 1.3.1.10), encoded by g.214743.CDS.5964.
- 6-methyl-trans-hept-2-enoyl-ACP + H+ + NADPH => 6-methyl-heptanoyl-ACP + NADP+ in the cytosol. 6mthept2eACP[c][e]:nad[c]P+ oxidoreductase (A-specific) (EC 1.3.1.10), encoded by g.214743.CDS.5964.
- 6-methyl-heptanoyl-ACP + H+ + Malonyl-[acyl-carrier protein] => 8-methyl-3-oxo-nonanoyl-ACP + acyl carrier protein + CO2 in the cytosol. 6-methyl-heptanoyl-ACPmalonyl-[acyl-carrier-protein] C-acyltransferase (decarboxylating) (EC 2.3.1.41), encoded by (g.214743.CDS.4252 or g.214743.CDS.3123 or g.214743.CDS.5811 or g.214743.CDS.2009) and g.214743.CDS.4395.
- 8-methyl-3-oxo-nonanoyl-ACP + H+ + NADPH <=> 8-methyl-3-hydroxy-nonanoyl-ACP + NADP+ in the cytosol. 8-methyl-3-oxo-nonanoyl-ACPNADP+ oxidoreductase (EC 1.1.1.100), encoded by g.214743.CDS.2881 or g.214743.CDS.1100 or g.214743.CDS.1614 or g.214743.CDS.3657 or g.214743.CDS.2993 or g.214743.CDS.673 or g.214743.CDS.396 or g.214743.CDS.526 or g.214743.CDS.1401 or g.214743.CDS.5314 or g.214743.CDS.5433 or g.214743.CDS.2368 or g.214743.CDS.3648 or g.214743.CDS.2571 or g.214743.CDS.1382 or g.214743.CDS.1672 or g.214743.CDS.1122 or g.214743.CDS.3752 or g.214743.CDS.2504 or g.214743.CDS.2100 or g.214743.CDS.149 or g.214743.CDS.2717 or g.214743.CDS.5686 or g.214743.CDS.3772 or g.214743.CDS.2124 or g.214743.CDS.2446 or g.214743.CDS.2070 or g.214743.CDS.5443 or g.214743.CDS.3189 or g.214743.CDS.3349 or g.214743.CDS.5094 or g.214743.CDS.2946 or g.214743.CDS.869 or g.214743.CDS.2323 or g.214743.CDS.3057 or g.214743.CDS.704.
- 6-methyl-trans-hept-2-enoyl-ACP + H+ + NADH => 6-methyl-heptanoyl-ACP + NAD+ in the cytosol. 6-methyl-trans-hept-2-enoyl-ACPNAD+ oxidoreductase (A-specific) (EC 1.3.1.9), encoded by g.214743.CDS.2308.
- H+ + NADH + trans-Oct-2-enoyl-[acyl-carrier protein] => NAD+ + Octanoyl-ACP (n-C8:0ACP) in the cytosol. enoyl-[acyl-carrier-protein] reductase (NADH) (n-C8:0) (EC 1.3.1.9), encoded by g.214743.CDS.2308.
- H+ + Malonyl-[acyl-carrier protein] + Octanoyl-ACP (n-C8:0ACP) => 3-Oxodecanoyl-[acyl-carrier protein] + acyl carrier protein + CO2 in the cytosol. 3-oxoacyl-[acyl-carrier-protein] synthase (n-C10:0) (EC 2.3.1.41), encoded by (g.214743.CDS.5811 or g.214743.CDS.2009 or g.214743.CDS.3123 or g.214743.CDS.4252) and g.214743.CDS.4395.
- 3-Oxodecanoyl-[acyl-carrier protein] + H+ + NADPH <=> (R)-3-Hydroxydecanoyl-[acyl-carrier protein] + NADP+ in the cytosol. 3-oxoacyl-[acyl-carrier-protein] reductase (n-C10:0) (EC 1.1.1.100), encoded by g.214743.CDS.3349 or g.214743.CDS.3772 or g.214743.CDS.2124 or g.214743.CDS.2446 or g.214743.CDS.2070 or g.214743.CDS.3189 or g.214743.CDS.5443 or g.214743.CDS.2717 or g.214743.CDS.5686 or g.214743.CDS.704 or g.214743.CDS.869 or g.214743.CDS.3057 or g.214743.CDS.2323 or g.214743.CDS.5094 or g.214743.CDS.2946 or g.214743.CDS.2368 or g.214743.CDS.3648 or g.214743.CDS.1382 or g.214743.CDS.1672 or g.214743.CDS.2571 or g.214743.CDS.673 or g.214743.CDS.396 or g.214743.CDS.526 or g.214743.CDS.5314 or g.214743.CDS.1401 or g.214743.CDS.5433 or g.214743.CDS.1614 or g.214743.CDS.3657 or g.214743.CDS.2993 or g.214743.CDS.2881 or g.214743.CDS.1100 or g.214743.CDS.149 or g.214743.CDS.2504 or g.214743.CDS.2100 or g.214743.CDS.1122 or g.214743.CDS.3752.
- H+ + NADPH + trans-Oct-2-enoyl-[acyl-carrier protein] => NADP+ + Octanoyl-ACP (n-C8:0ACP) in the cytosol. enoyl-[acyl-carrier-protein] reductase (NADPH) (n-C8:0) (EC 1.3.1.10), encoded by g.214743.CDS.5964.
- 8-methyl-trans-non-2-enoyl-ACP + H+ + NADPH => 8-methyl-nonanoyl-ACP + NADP+ in the cytosol. 8mtnon2eACP[c][e]:nad[c]P+ oxidoreductase (A-specific) (EC 1.3.1.10), encoded by g.214743.CDS.5964.
- 8-methyl-nonanoyl-ACP + H+ + Malonyl-[acyl-carrier protein] => 10-methyl-3-oxo-undecanoyl-ACP + acyl carrier protein + CO2 in the cytosol. 8-methyl-nonanoyl-ACPmalonyl-[acyl-carrier-protein] C-acyltransferase (decarboxylating) (EC 2.3.1.41), encoded by (g.214743.CDS.3123 or g.214743.CDS.4252 or g.214743.CDS.5811 or g.214743.CDS.2009) and g.214743.CDS.4395.
- 10-methyl-3-oxo-undecanoyl-ACP + H+ + NADPH <=> 10-methyl-3-hydroxy-undecanoyl-ACP + NADP+ in the cytosol. 10-methyl-3-oxo-undecanoyl-ACPNADP+ oxidoreductase (EC 1.1.1.100), encoded by g.214743.CDS.3349 or g.214743.CDS.2070 or g.214743.CDS.5443 or g.214743.CDS.3189 or g.214743.CDS.2124 or g.214743.CDS.2446 or g.214743.CDS.3772 or g.214743.CDS.2717 or g.214743.CDS.5686 or g.214743.CDS.704 or g.214743.CDS.869 or g.214743.CDS.2323 or g.214743.CDS.3057 or g.214743.CDS.2946 or g.214743.CDS.5094 or g.214743.CDS.3648 or g.214743.CDS.1382 or g.214743.CDS.1672 or g.214743.CDS.2571 or g.214743.CDS.2368 or g.214743.CDS.1401 or g.214743.CDS.5314 or g.214743.CDS.5433 or g.214743.CDS.396 or g.214743.CDS.673 or g.214743.CDS.526 or g.214743.CDS.1614 or g.214743.CDS.3657 or g.214743.CDS.2993 or g.214743.CDS.2881 or g.214743.CDS.1100 or g.214743.CDS.149 or g.214743.CDS.2100 or g.214743.CDS.2504 or g.214743.CDS.3752 or g.214743.CDS.1122.
- 8-methyl-trans-non-2-enoyl-ACP + H+ + NADH => 8-methyl-nonanoyl-ACP + NAD+ in the cytosol. 8-methyl-trans-non-2-enoyl-ACPNAD+ oxidoreductase (A-specific) (EC 1.3.1.9), encoded by g.214743.CDS.2308.
- 2-Methylprop-2-enoyl-CoA + H2O => (S)-3-Hydroxyisobutyryl-CoA in the cytosol. 3-hydroxyacyl-CoA dehydratase (3-hydroxyisobutyryl-CoA) (EC 4.2.1.17), encoded by (g.214743.CDS.1020 or g.214743.CDS.3401 or g.214743.CDS.86) or (g.214743.CDS.4145 or g.214743.CDS.1918 or g.214743.CDS.5598 or g.214743.CDS.4553 or g.214743.CDS.5862 or g.214743.CDS.3701 or g.214743.CDS.1011 or g.214743.CDS.2599 or g.214743.CDS.1025 or g.214743.CDS.1139 or g.214743.CDS.3048 or g.214743.CDS.1845 or g.214743.CDS.1085 or g.214743.CDS.1610 or g.214743.CDS.1119 or g.214743.CDS.4292 or g.214743.CDS.30 or g.214743.CDS.2927 or g.214743.CDS.4419 or g.214743.CDS.4923 or g.214743.CDS.1391 or g.214743.CDS.2359 or g.214743.CDS.874 or g.214743.CDS.728 or g.214743.CDS.3719 or g.214743.CDS.5672 or g.214743.CDS.1790 or g.214743.CDS.4855).
- 2-methylcrotonoyl-CoA(4-) + H2O <=> (2S,3S)-3-hydroxy-2-methylbutanoyl-CoA(4-) in the cytosol. 2-Methylprop-2-enoyl-CoA (2-Methylbut-2-enoyl-CoA) (EC 4.2.1.17), encoded by (g.214743.CDS.4292 or g.214743.CDS.1119 or g.214743.CDS.30 or g.214743.CDS.4923 or g.214743.CDS.2927 or g.214743.CDS.4419 or g.214743.CDS.1391 or g.214743.CDS.2359 or g.214743.CDS.874 or g.214743.CDS.3719 or g.214743.CDS.728 or g.214743.CDS.5672 or g.214743.CDS.1790 or g.214743.CDS.4855 or g.214743.CDS.4145 or g.214743.CDS.5598 or g.214743.CDS.4553 or g.214743.CDS.1918 or g.214743.CDS.5862 or g.214743.CDS.3701 or g.214743.CDS.1025 or g.214743.CDS.2599 or g.214743.CDS.1011 or g.214743.CDS.1139 or g.214743.CDS.1845 or g.214743.CDS.3048 or g.214743.CDS.1085 or g.214743.CDS.1610) or (g.214743.CDS.3071 or g.214743.CDS.3125).
- (2S,3S)-3-hydroxy-2-methylbutanoyl-CoA(4-) + NAD+ <=> 2-methylacetoacetyl-CoA(4-) + H+ + NADH in the cytosol. 3-hydroxyacyl-CoA dehydrogenase (2-Methylacetoacetyl-CoA) (EC 1.1.1.35), encoded by ((g.214743.CDS.3295 or g.214743.CDS.5203 or g.214743.CDS.1804 or g.214743.CDS.6063 or g.214743.CDS.5043 or g.214743.CDS.3125 or g.214743.CDS.4464 or g.214743.CDS.3071 or g.214743.CDS.1790 or g.214743.CDS.1649 or g.214743.CDS.1505) and (g.214743.CDS.3071 or g.214743.CDS.3125)) or (g.214743.CDS.3295 or g.214743.CDS.1804 or g.214743.CDS.5203 or g.214743.CDS.6063 or g.214743.CDS.5043 or g.214743.CDS.3125 or g.214743.CDS.4464 or g.214743.CDS.3071 or g.214743.CDS.1790 or g.214743.CDS.1649 or g.214743.CDS.1505).
- ATP + CoA + tetradecanoate (n-C14:0) <=> AMP + Diphosphate + Tetradecanoyl-CoA (n-C14:0CoA) in the cytosol. fatty-acid--CoA ligase (tetradecanoate), encoded by g.214743.CDS.1926 or g.214743.CDS.4059 or g.214743.CDS.5327 or g.214743.CDS.755 or g.214743.CDS.1703 or g.214743.CDS.2727 or g.214743.CDS.2811 or g.214743.CDS.405 or g.214743.CDS.1752 or g.214743.CDS.734 or g.214743.CDS.178 or g.214743.CDS.2840 or g.214743.CDS.4127 or g.214743.CDS.3146 or g.214743.CDS.2907 or g.214743.CDS.5103 or g.214743.CDS.3747 or g.214743.CDS.4404 or g.214743.CDS.4061 or g.214743.CDS.2353 or g.214743.CDS.1870 or g.214743.CDS.4986 or g.214743.CDS.5121 or g.214743.CDS.3625 or g.214743.CDS.2388 or g.214743.CDS.3874 or g.214743.CDS.4279 or g.214743.CDS.2925 or g.214743.CDS.4387 or g.214743.CDS.3995 or g.214743.CDS.2818 or g.214743.CDS.2048 or g.214743.CDS.3317 or g.214743.CDS.320 or g.214743.CDS.1958 or g.214743.CDS.458 or g.214743.CDS.1313 or g.214743.CDS.28 or g.214743.CDS.3794 or g.214743.CDS.4100 or g.214743.CDS.4905 or g.214743.CDS.2576 or g.214743.CDS.2651 or g.214743.CDS.4002 or g.214743.CDS.914 or g.214743.CDS.1546 or g.214743.CDS.2430 or g.214743.CDS.3360 or g.214743.CDS.637 or g.214743.CDS.4802 or g.214743.CDS.494 or g.214743.CDS.5721 or g.214743.CDS.3522 or g.214743.CDS.5307 or g.214743.CDS.859 or g.214743.CDS.4268 or g.214743.CDS.2062 or g.214743.CDS.3868 or g.214743.CDS.4931 or g.214743.CDS.2203 or g.214743.CDS.1 or g.214743.CDS.4362 or g.214743.CDS.5927 or g.214743.CDS.1910 or g.214743.CDS.2681 or g.214743.CDS.4965 or g.214743.CDS.5249 or g.214743.CDS.364 or g.214743.CDS.1459 or g.214743.CDS.2848 or g.214743.CDS.3061 or g.214743.CDS.5082 or g.214743.CDS.2894 or g.214743.CDS.432.
- ATP + CoA + Hexadecanoate (n-C16:0) => AMP + Palmitoyl-CoA (n-C16:0CoA) + Diphosphate in the cytosol. C160 Fatty Acid Activation (EC 6.2.1.3), encoded by g.214743.CDS.734 or g.214743.CDS.1752 or g.214743.CDS.3146 or g.214743.CDS.4127 or g.214743.CDS.178 or g.214743.CDS.2840 or g.214743.CDS.2811 or g.214743.CDS.405 or g.214743.CDS.2727 or g.214743.CDS.4059 or g.214743.CDS.1926 or g.214743.CDS.1703 or g.214743.CDS.755 or g.214743.CDS.5327 or g.214743.CDS.458 or g.214743.CDS.320 or g.214743.CDS.1958 or g.214743.CDS.3317 or g.214743.CDS.4905 or g.214743.CDS.3794 or g.214743.CDS.4100 or g.214743.CDS.28 or g.214743.CDS.1313 or g.214743.CDS.3995 or g.214743.CDS.4387 or g.214743.CDS.4279 or g.214743.CDS.2925 or g.214743.CDS.2048 or g.214743.CDS.2818 or g.214743.CDS.1870 or g.214743.CDS.2353 or g.214743.CDS.4061 or g.214743.CDS.3874 or g.214743.CDS.2388 or g.214743.CDS.3625 or g.214743.CDS.4986 or g.214743.CDS.5121 or g.214743.CDS.3747 or g.214743.CDS.5103 or g.214743.CDS.2907 or g.214743.CDS.4404 or g.214743.CDS.2062 or g.214743.CDS.4268 or g.214743.CDS.859 or g.214743.CDS.1 or g.214743.CDS.2203 or g.214743.CDS.4931 or g.214743.CDS.3868 or g.214743.CDS.5307 or g.214743.CDS.3522 or g.214743.CDS.5721 or g.214743.CDS.1546 or g.214743.CDS.2430 or g.214743.CDS.914 or g.214743.CDS.494 or g.214743.CDS.3360 or g.214743.CDS.637 or g.214743.CDS.4802 or g.214743.CDS.2576 or g.214743.CDS.2651 or g.214743.CDS.4002 or g.214743.CDS.5082 or g.214743.CDS.3061 or g.214743.CDS.2894 or g.214743.CDS.432 or g.214743.CDS.1459 or g.214743.CDS.2848 or g.214743.CDS.5249 or g.214743.CDS.4965 or g.214743.CDS.364 or g.214743.CDS.4362 or g.214743.CDS.2681 or g.214743.CDS.1910 or g.214743.CDS.5927.
- ATP + CoA + Hexadecenoate (n-C16:1) <=> AMP + Hexadecenoyl-CoA (n-C16:1CoA) + Diphosphate in the cytosol. Fatty-Acid- Coenzyme A Ligase (Hexadecenoate), encoded by g.214743.CDS.3522 or g.214743.CDS.5721 or g.214743.CDS.5307 or g.214743.CDS.4268 or g.214743.CDS.859 or g.214743.CDS.2062 or g.214743.CDS.3868 or g.214743.CDS.4931 or g.214743.CDS.1 or g.214743.CDS.2203 or g.214743.CDS.2576 or g.214743.CDS.2651 or g.214743.CDS.4002 or g.214743.CDS.1546 or g.214743.CDS.2430 or g.214743.CDS.914 or g.214743.CDS.4802 or g.214743.CDS.3360 or g.214743.CDS.637 or g.214743.CDS.494 or g.214743.CDS.1459 or g.214743.CDS.2848 or g.214743.CDS.3061 or g.214743.CDS.5082 or g.214743.CDS.2894 or g.214743.CDS.432 or g.214743.CDS.4362 or g.214743.CDS.5927 or g.214743.CDS.1910 or g.214743.CDS.2681 or g.214743.CDS.4965 or g.214743.CDS.5249 or g.214743.CDS.364 or g.214743.CDS.2811 or g.214743.CDS.405 or g.214743.CDS.1752 or g.214743.CDS.734 or g.214743.CDS.4127 or g.214743.CDS.178 or g.214743.CDS.2840 or g.214743.CDS.3146 or g.214743.CDS.1926 or g.214743.CDS.4059 or g.214743.CDS.755 or g.214743.CDS.5327 or g.214743.CDS.1703 or g.214743.CDS.2727 or g.214743.CDS.3995 or g.214743.CDS.4387 or g.214743.CDS.4279 or g.214743.CDS.2925 or g.214743.CDS.2818 or g.214743.CDS.2048 or g.214743.CDS.3317 or g.214743.CDS.458 or g.214743.CDS.1958 or g.214743.CDS.320 or g.214743.CDS.1313 or g.214743.CDS.4905 or g.214743.CDS.28 or g.214743.CDS.3794 or g.214743.CDS.4100 or g.214743.CDS.3747 or g.214743.CDS.5103 or g.214743.CDS.2907 or g.214743.CDS.4404 or g.214743.CDS.2353 or g.214743.CDS.4061 or g.214743.CDS.1870 or g.214743.CDS.2388 or g.214743.CDS.4986 or g.214743.CDS.5121 or g.214743.CDS.3625 or g.214743.CDS.3874.